Propanoate metabolism - Leptospira biflexa serovar Patoc Patoc 1 (Paris)
KEGG pathway lbi00640
Organism: Leptospira biflexa serovar Patoc Patoc 1 (Paris) (Prokaryotes > Bacteria > Spirochaetota > Leptospira)
Derived from the reference map by orthology, which does not show that the pathway is active here.
Class: Metabolism > Carbohydrate metabolism

[Reactions]
* (R)-Methylmalonyl-CoA <=> Succinyl-CoA (R00833, EC 5.4.99.2). Catalysed by methylmalonyl-CoA mutase: mutB (LEPBI_II0094), mutA (LEPBI_II0095).
* Propanoyl-CoA <=> Propionyladenylate. Propionyladenylate + CoA <=> AMP + Propanoyl-CoA (R00926, EC 6.2.1.1). Catalysed by acetyl-CoA synthetase: acsA (LEPBI_I3450).
* Propionyladenylate <=> Propanoate. ATP + Propanoate <=> Diphosphate + Propionyladenylate (R01354, EC 6.2.1.1). Catalysed by acetyl-CoA synthetase: acsA.
* Enzyme N6-(dihydrolipoyl)lysine => Enzyme N6-(lipoyl)lysine. Enzyme N6-(dihydrolipoyl)lysine + NAD+ <=> Enzyme N6-(lipoyl)lysine + NADH + H+ (R07618, EC 1.8.1.4). Catalysed by dihydrolipoyl dehydrogenase: lpdA1 (LEPBI_I1057), lpdA3 (LEPBI_I2919).
* beta-Alanine <=> 3-Oxopropanoate. beta-Alanine + 2-Oxoglutarate <=> 3-Oxopropanoate + L-Glutamate (R00908, EC 2.6.1.19). Catalysed by 4-aminobutyrate aminotransferase / (S)-3-amino-2-methylpropionate transaminase / 5-aminovalerate transaminase: gabT (LEPBI_I2655).
* Succinate <=> Succinyl-CoA. ATP + Succinate + CoA <=> ADP + Orthophosphate + Succinyl-CoA (R00405, EC 6.2.1.5). Catalysed by succinyl-CoA synthetase alpha subunit: sucD (LEPBI_I2057); succinyl-CoA synthetase beta subunit: sucC (LEPBI_I2056).
* Glycerone phosphate => Methylglyoxal. Glycerone phosphate <=> Methylglyoxal + Orthophosphate (R01016, EC 4.2.3.3). Catalysed by methylglyoxal synthase: mgsA (LEPBI_I1811).
